Organism: Crassostrea virginica. Proteins placed by automatic annotation (unreviewed entries).

Other members. Genes: LOC111100042 (A0A8B8A794), LOC111123114 (A0A8B8CZD3)

Pathway: polypeptide chain elongation (protein biosynthesis) in Crassostrea virginica.
